L-cysteine biosynthesis in Flavobacterium luteum

Class: Amino-acid biosynthesis. Proteins placed by automatic annotation (unreviewed entries).

Sub-pathway: L-cysteine from L-serine
Step 2 of 2: cysteine synthase (EC 2.5.1.47). Genes: cysM (F6464_12850, A0A7J5AA69)
  O-acetyl-L-serine + hydrogen sulfide = L-cysteine + acetate [RHEA:14829]
